DNA replication in Kribbella pratensis

Class: Genetic information processing. Proteins placed by automatic annotation (unreviewed entries).

Member: ribonucleoside-diphosphate reductase (EC 1.17.4.1). Genes: EV653_8048 (A0A4R8BJL2), EV653_8047 (A0A4R8BLW7)
  a 2'-deoxyribonucleoside 5'-diphosphate + [thioredoxin]-disulfide + H2O = a ribonucleoside 5'-diphosphate + [thioredoxin]-dithiol [RHEA:23252]
